Glycolysis in Gynuella sunshinyii YC6258

Genome GCF_000940805.1 (Gammaproteobacteria); 11 of 18 orthologous groups present.

- Glk, Glucokinase (COG0837; EC 2.7.1.2): YC6258_RS13065 (WP_052830261.1, 336 aa)
- Pgi, Glucose-6-phosphate isomerase (COG0166; EC 5.3.1.9): YC6258_RS23445 (WP_044619036.1, 544 aa)
- PfkA, 6-phosphofructokinase, ATP- or PPi-dependent (COG0205; EC 2.7.1.11;EC 2.7.1.90): YC6258_RS26175 (WP_044619480.1, 322 aa)
- RbsK, 6-phosphofructokinase, ribokinase family (COG0524; EC 2.7.1.11): YC6258_RS02430 (WP_044615637.1, 317 aa), YC6258_RS04715 (WP_044616021.1, 363 aa), YC6258_RS05105 (WP_044616082.1, 308 aa), YC6258_RS13530 (WP_044617450.1, 305 aa), YC6258_RS24015 (WP_044619133.1, 639 aa)
- Fba, Fructose bisphosphate aldolase, class II (COG0191; EC 4.1.2.13): YC6258_RS07890 (WP_044616520.1, 359 aa)
- TpiA, Triosephosphate isomerase (COG0149; EC 5.3.1.1): YC6258_RS23605 (WP_245626985.1, 245 aa)
- GapA, Glyceraldehyde-3-phosphate dehydrogenase (COG0057; EC 1.2.1.12): YC6258_RS13040 (WP_044617373.1, 338 aa), YC6258_RS13240 (WP_044620021.1, 485 aa), YC6258_RS15600 (WP_211264725.1, 337 aa)
- Pgk, 3-phosphoglycerate kinase (COG0126; EC 2.7.2.3): YC6258_RS07885 (WP_044616519.1, 387 aa)
- GpmI, Phosphoglycerate mutase, BPG-independent (COG0696; EC 5.4.2.12): YC6258_RS08670 (WP_044616646.1, 514 aa)
- Eno, Enolase (COG0148; EC 4.2.1.11): YC6258_RS11850 (WP_044617181.1, 431 aa)
- PykF, Pyruvate kinase (COG0469; EC 2.7.1.40): YC6258_RS13035 (WP_044617372.1, 481 aa)
Not found in this genome: Hxk (COG5026), OxdD (COG2140), Pfk2 (COG4809), Fba1 (COG3588), FbaB (COG1830), GpmA (COG0588), ApgM (COG3635)
